Protein lipoylation via endogenous pathway in Polynucleobacter campilacus

Class: Protein modification. Proteins placed by automatic annotation (unreviewed entries).

Sub-pathway: protein N(6)-(lipoyl)lysine from octanoyl-[acyl-carrier-protein]
Step 1 of 2: lipoyl(octanoyl) transferase (EC 2.3.1.181). Genes: lipB (CBI31_05820, A0A254PZ66)
  octanoyl-[ACP] + L-lysyl-[protein] = N(6)-octanoyl-L-lysyl-[protein] + holo-[ACP] + H(+) [RHEA:17665]
Step 2 of 2: lipoyl synthase (EC 2.8.1.8). Genes: lipA (CBI31_05815, A0A254PTH8)
  [[Fe-S] cluster scaffold protein carrying a second [4Fe-4S](2+) cluster] + N(6)-octanoyl-L-lysyl-[protein] + 2 oxidized [2Fe-2S]-[ferredoxin] + 2 S-adenosyl-L-methionine + 4 H(+) = [[Fe-S] cluster scaffold protein] + N(6)-[(R)-dihydrolipoyl]-L-lysyl-[protein] + 4 Fe(3+) + 2 hydrogen sulfide + 2 5'-deoxyadenosine + 2 L-methionine + 2 reduced [2Fe-2S]-[ferredoxin] [RHEA:16585]
